Organism: Halorubrum tropicale. Proteins placed by automatic annotation (unreviewed entries).

Sub-pathway: AMP from ADP
Step 1 of 1: adenylate kinase (EC 2.7.4.3). Genes: adk (AMR74_03650, A0A0M9ATI6)
  AMP + ATP = 2 ADP [RHEA:12973]

Pathway: AMP biosynthesis via salvage pathway (purine metabolism) in Halorubrum tropicale.
